Isopentenyl diphosphate biosynthesis via mevalonate pathway in Streptomyces qinzhouensis

Class: Isoprenoid biosynthesis. Proteins placed by automatic annotation (unreviewed entries).

Other members. Genes: FQU76_06060 (A0A5B8ICY9), FQU76_00350 (A0A5B8IQ03), FQU76_32130 (A0A5B8JF35), mvk (FQU76_00340, A0A5B8JJH0), mvk (FQU76_32120, A0A5B8JRJ3)
